Carbohydrate-active enzymes of one genome, by CAZy family (locus or protein name [GenBank protein]).
Glycoside Hydrolases (GH) in 18 proteins; GlycosylTransferases (GT) in 46 proteins; Carbohydrate Esterases (CE) in 4 proteins; Carbohydrate-Binding Modules (CBM) in 2 proteins

GH2
  Fluta_3412 [AEA45384.1]
GH3
  Fluta_0790 [AEA42793.1]
  Fluta_3150 [AEA45124.1]
  Fluta_3531 [AEA45500.1]
GH5
  Fluta_4054 [AEA46016.1]
GH16
  Fluta_1988 (fragment) [AEA43974.1]
  Fluta_1991 [AEA43977.1]
GH20
  Fluta_1326 [AEA43321.1]
GH23
  Fluta_2050 [AEA44036.1]
  Fluta_3609 [AEA45578.1]
GH23+CBM50+CBM50
  Fluta_1465 [AEA43459.1]
GH25
  Fluta_2781 [AEA44761.1]
GH29
  Fluta_0791 [AEA42794.1]
GH73+CBM50
  Fluta_3567 [AEA45536.1]
GH92
  Fluta_1329 [AEA43324.1]
  Fluta_3978 [AEA45941.1]
GH171
  Fluta_2039 [AEA44025.1]
GH191
  Fluta_1878 [AEA43865.1]
GT2
  Fluta_4040 [AEA46002.1]
  Fluta_0170 [AEA42179.1]
  Fluta_0176 [AEA42185.1]
  Fluta_1128 [AEA43124.1]
  Fluta_1339 [AEA43334.1]
  Fluta_1349 [AEA43344.1]
  Fluta_1445 [AEA43439.1]
  Fluta_1466 [AEA43460.1]
  Fluta_1973 [AEA43959.1]
  Fluta_2192 [AEA44178.1]
  Fluta_2652 [AEA44633.1]
  Fluta_2849 [AEA44828.1]
  Fluta_0636 [AEA42640.1]
  Fluta_0729 [AEA42733.1]
  Fluta_2168 [AEA44154.1]
GT4
  Fluta_1591 [AEA43583.1]
  Fluta_1880 [AEA43867.1]
  Fluta_2055 [AEA44041.1]
  Fluta_2169 [AEA44155.1]
  Fluta_2170 [AEA44156.1]
  Fluta_3461 [AEA45433.1]
  Fluta_3462 [AEA45434.1]
  Fluta_3530 [AEA45499.1]
  Fluta_4036 [AEA45998.1]
  Fluta_0728 [AEA42732.1]
  Fluta_0732 [AEA42736.1]
  Fluta_2860 [AEA44839.1]
GT5
  Fluta_0893 (fragment) [AEA42894.1]
GT9
  Fluta_1651 [AEA43643.1]
  Fluta_0378 [AEA42386.1]
GT19
  Fluta_1204 [AEA43199.1]
GT28
  Fluta_2215 [AEA44201.1]
GT30
  Fluta_2042 [AEA44028.1]
GT51
  Fluta_2379 [AEA44365.1]
  Fluta_1343 [AEA43338.1]
GT119
  Fluta_1889 [AEA43876.1]
  Fluta_2214 [AEA44200.1]
GT121
  Fluta_2179 [AEA44165.1]
  Fluta_1727 [AEA43719.1]
GTnc
  Fluta_0661 [AEA42665.1]
  Fluta_0733 [AEA42737.1]
  Fluta_0214 [AEA42223.1]
  Fluta_0249 [AEA42258.1]
  Fluta_0250 [AEA42259.1]
  Fluta_0725 [AEA42729.1]
  Fluta_1467 [AEA43461.1]
CE4
  Fluta_1095 [AEA43092.1]
  Fluta_1442 [AEA43436.1]
CE11
  Fluta_0268 [AEA42277.1]
CE14
  Fluta_2855 [AEA44834.1]

Together, these records describe Fluviicola taffensis DSM 16823.